Organism: Arabidopsis thaliana
Source: MapMan bin assignment (Mercator4 X4, Ensembl Plants 39)

NdhS component (1):
- NdhS (NAD(P)H-quinone oxidoreductase subunit S)

NdhU component (1):
- NdhU (Chaperone DnaJ-domain superfamily protein)

NdhV component (1):
- AT2G04039 (DUF2996 family protein)

MapMan bin: Photosynthesis > photophosphorylation > chlororespiration > NADH dehydrogenase-like (NDH) complex > electron donor-binding subcomplex E
Identifier: 1.1.8.1.5
Parent bin: Photosynthesis > photophosphorylation > chlororespiration > NADH dehydrogenase-like (NDH) complex
Child terms with annotated genes: Photosynthesis > photophosphorylation > chlororespiration > NADH dehydrogenase-like (NDH) complex > electron donor-binding subcomplex E > NdhS component (1); Photosynthesis > photophosphorylation > chlororespiration > NADH dehydrogenase-like (NDH) complex > electron donor-binding subcomplex E > NdhU component (1); Photosynthesis > photophosphorylation > chlororespiration > NADH dehydrogenase-like (NDH) complex > electron donor-binding subcomplex E > NdhV component (1)
